EMBL GEMs Planktothrix paucivesiculata PCC 9631: Citric Acid Cycle
Organism: Planktothrix paucivesiculata PCC 9631
6 reactions and 8 genes.
The model file names no subsystems; reactions are grouped by the subsystem or pathway that their identifiers have in BiGG, VMH, KEGG or MetaCyc, so a group may be only a fragment of its pathway.

1. Fumarase, EC 4.2.1.2
   Fumarate + H2O ⇌ L-Malate  (cytosol)
   Genes: WP_083623790.1

2. Malate dehydrogenase, EC 1.1.1.37
   L-Malate + NAD+ ⇌ H+ + NADH + Oxaloacetate  (cytosol)
   Genes: WP_083621412.1 or WP_083623603.1

3. Citrate synthase, EC 2.3.3.3
   Acetyl-CoA + H2O + Oxaloacetate → Citrate + CoA + H+  (cytosol)
   Genes: WP_083623165.1

4. Aconitase, EC 4.2.1.3
   Citrate ⇌ Isocitrate  (cytosol)
   Genes: WP_083618319.1

5. Isocitrate dehydrogenase (NADP), EC 1.1.1.42
   Isocitrate + NADP+ ⇌ 2-Oxoglutarate + CO2 + NADPH  (cytosol)
   Genes: WP_083617434.1

6. Succinyl-CoA synthetase (ADP-forming), EC 6.2.1.5
   ATP + CoA + Succinate ⇌ ADP + Phosphate + Succinyl-CoA  (cytosol)
   Genes: WP_083622642.1 and WP_083622644.1